Organism: Digitaria exilis
Source: MapMan bin assignment (PLAZA 5.0)

Thiouridylase (2):
Dexi9B01G0044860, Dexi9A01G0045560

MapMan bin: RNA processing > organelle machinery > RNA modification > tRNA modification > MnmA pathway
Identifier: 16.11.3.1.1
Parent bin: RNA processing > organelle machinery > RNA modification > tRNA modification
Child terms with annotated genes: RNA processing > organelle machinery > RNA modification > tRNA modification > MnmA pathway > tRNA thiouridylase (2)
